1,6-anhydro-N-acetylmuramate degradation in Mycolicibacterium smegmatis MC2 155

Class: Amino-sugar metabolism. Proteins placed by automatic annotation (unreviewed entries).

Member: anhydro-N-acetylmuramic acid kinase (EC 2.7.1.170). Genes: anmK (MSMEG_0189, A0QNW7)
  1,6-anhydro-N-acetyl-beta-muramate + ATP + H2O = N-acetyl-D-muramate 6-phosphate + ADP + H(+) [RHEA:24952]
